Pathway: Lysine degradation - Pasteurella canis
KEGG pathway pcai00310
Organism: Pasteurella canis (Prokaryotes > Bacteria > other Gammaproteobacteria > Pasteurella)
Projected from a reference pathway through KEGG orthologs, so not all of it need apply to this organism.
Class: Metabolism > Amino acid metabolism

## Reactions
  5-Oxopentanoate <=> Glutarate. 5-Oxopentanoate + NAD+ + H2O <=> Glutarate + NADH + H+ (R02401, EC 1.2.1.20). Catalysed by succinate-semialdehyde dehydrogenase / glutarate-semialdehyde dehydrogenase: K7G93_001645.
  L-Lysine <=> D-Lysine (R00460, EC 5.1.1.10). Catalysed by amino-acid racemase: K7G93_001824.
  (R)-2-Hydroxyglutarate <=> 2-Oxoglutarate (R13036, EC 1.1.-.-). Catalysed by (R)-2-hydroxyglutarate dehydrogenase: K7G93_000894.
  [Dihydrolipoyllysine-residue succinyltransferase] S-glutaryldihydrolipoyllysine => Glutaryl-CoA. Glutaryl-CoA + Enzyme N6-(dihydrolipoyl)lysine <=> CoA + [Dihydrolipoyllysine-residue succinyltransferase] S-glutaryldihydrolipoyllysine (R02571, EC 2.3.1.61). Catalysed by 2-oxoglutarate dehydrogenase E2 component (dihydrolipoamide succinyltransferase): odhB (K7G93_001067).
  Enzyme N6-(dihydrolipoyl)lysine => Enzyme N6-(lipoyl)lysine. Enzyme N6-(dihydrolipoyl)lysine + NAD+ <=> Enzyme N6-(lipoyl)lysine + NADH + H+ (R07618, EC 1.8.1.4). Catalysed by dihydrolipoyl dehydrogenase: lpdA (K7G93_000353).
